MapMan bin: DNA damage response > homologous recombination repair (HR) > Smc5-Smc6 complex
Species: Fragaria vesca
Database: MapMan bin assignment (PLAZA 5.0)
Identifier: 14.3.6
Parent bin: DNA damage response > homologous recombination repair (HR)
Child terms with annotated genes: DNA damage response > homologous recombination repair (HR) > Smc5-Smc6 complex > NSE2-SMC5-SMC6 subcomplex (3); DNA damage response > homologous recombination repair (HR) > Smc5-Smc6 complex > NSE1-NSE3-NSE4 subcomplex (5); DNA damage response > homologous recombination repair (HR) > Smc5-Smc6 complex > NSE5-NSE6 subcomplex (3)

DNA damage response > homologous recombination repair (HR) > Smc5-Smc6 complex > NSE2-SMC5-SMC6 subcomplex (3):
- FvH4_3g19260
- FvH4_7g01640
- FvH4_7g27291

DNA damage response > homologous recombination repair (HR) > Smc5-Smc6 complex > NSE1-NSE3-NSE4 subcomplex (5):
- FvH4_3g30540
- FvH4_3g44140
- FvH4_3g44150
- FvH4_5g37140
- FvH4_6g22450

DNA damage response > homologous recombination repair (HR) > Smc5-Smc6 complex > NSE5-NSE6 subcomplex (3):
- FvH4_3g08270
- FvH4_7g02070
- FvH4_3g30770
